L-serine biosynthesis in Paenirhodobacter populi

Class: Amino-acid biosynthesis. Proteins placed by automatic annotation (unreviewed entries).

Sub-pathway: L-serine from 3-phospho-D-glycerate
Step 1 of 3: phosphoglycerate dehydrogenase (EC 1.1.1.95); 2-oxoglutarate reductase (EC 1.1.1.399). Genes: D2T33_09445 (A0A443IW94)
  (2R)-3-phosphoglycerate + NAD(+) = 3-phosphooxypyruvate + NADH + H(+) [RHEA:12641]
  (R)-2-hydroxyglutarate + NAD(+) = 2-oxoglutarate + NADH + H(+) [RHEA:49612]
Step 2 of 3: phosphoserine transaminase (EC 2.6.1.52). Genes: D2T33_09440 (A0A443IWC8)
  O-phospho-L-serine + 2-oxoglutarate = 3-phosphooxypyruvate + L-glutamate [RHEA:14329]
  4-(phosphooxy)-L-threonine + 2-oxoglutarate = (R)-3-hydroxy-2-oxo-4-phosphooxybutanoate + L-glutamate [RHEA:16573]
Step 3 of 3: phosphoserine phosphatase (EC 3.1.3.3). Genes: serB (D2T33_09940, A0A443IVB2)
  O-phospho-D-serine + H2O = D-serine + phosphate [RHEA:24873]
  O-phospho-L-serine + H2O = L-serine + phosphate [RHEA:21208]
